Glutamate degradation

Organism: Lupinus angustifolius
Source: Plant Reactome R-LAN-1119458; GO: GABA shunt (GO:0006540)

Inferred computationally, by protein orthology, from the curated rice pathway; names of forms and residue numbers follow that pathway's proteins.

Parent pathway: Amino acid catabolism

Steps in order:

Step 1: Formation of GABA
Inputs: L-Glu
Outputs: CO2 + GABA
Compartment: cytosol
Enzyme or catalyst: GAD, glutamate decarboxylase activity (EC 4.1.1.15)
Where:
  L-Glu = L-glutamate(1-)
  GABA = gamma-aminobutyric acid zwitterion
  GAD = any of LOC109343088, LOC109361610
Next: step 2

Step 2: Formation of succinic semialdehyde
Inputs: GABA + PYR
Outputs: L-Ala + SUCCSA
Compartment: mitochondrial matrix
Enzyme or catalyst: Homologues of GABA-T1 [mitochondrion], 4-aminobutyrate:pyruvate transaminase activity (EC 2.6.1.96)
Where:
  PYR = pyruvate
  L-Ala = L-alanine zwitterion
  SUCCSA = 4-oxobutanoate
  Homologues of GABA-T1 = any of LOC109325764, LOC109354047, LOC109355542
Next: step 3

Step 3: Formation of succinate
Inputs: H2O + NAD+ [mitochondrial matrix] + SUCCSA [mitochondrial matrix]
Outputs: SUCCA [mitochondrial matrix] + NADH [mitochondrial matrix]
Enzyme or catalyst: Homologues of Succinate-semialdehyde dehydrogenase [mitochondrion], succinate-semialdehyde dehydrogenase (NAD+) activity (EC 1.2.1.24)
Where:
  SUCCA = succinate(2-)
  Homologues of Succinate-semialdehyde dehydrogenase = any of LOC109334436, LOC109347982

Members (7): LOC109325764, LOC109334436, LOC109343088, LOC109347982, LOC109354047, LOC109355542, LOC109361610